KBase model GCF_000013165.1: D-Glutamine and D-glutamate metabolism
Organism: Ehrlichia sennetsu str. Miyayama
3 reactions.
The model file names no subsystems; reactions are grouped by the subsystem or pathway that their identifiers have in BiGG, VMH, KEGG or MetaCyc, so a group may be only a fragment of its pathway.

1. glutamate racemase, EC 5.1.1.3
   L-Glutamate -> D-Glutamate  (cytosol)

2. UDP-N-acetylmuramoyl-L-alanine:D-glutamate ligase(ADP-forming), EC 6.3.2.9
   ATP + D-Glutamate + UDP-N-acetylmuramoyl-L-alanine -> ADP + Phosphate + H+ + UDP-N-acetylmuramoyl-L-alanyl-D-glutamate  (cytosol)

3. UDP-N-acetylmuramate:L-alanine ligase (ADP-forming), EC 6.3.2.8
   ATP + L-Alanine + UDP-MurNAc -> ADP + Phosphate + H+ + UDP-N-acetylmuramoyl-L-alanine  (cytosol)